FGFR2 alternative splicing

Organism: Mus musculus
Source: Reactome R-MMU-6803529

Inferred computationally, by protein orthology, from the curated human pathway; names of forms and residue numbers follow that pathway's proteins.

Parent pathway: Signaling by FGFR2

References, PMID: 18573884, 8668531, 16603716, 17959601, 15863030, 12393912, 16449636, 10938105, 9858549, 7651400, 19285943, 12419237, 10982855, 11313454, 15684416

Steps:

Step 1: PTB and hnRNPA1 bind FGFR2 pre-mRNA to repress IIIb splicing and promote formation of FGFR2c mRNA
Equation: Hnrnpa1 + capped, methylated pre-FGFR2 mRNA:CBC complex + PTBP1 → FGFR2 IIIc-specific splicing complex
Location: nucleoplasm
Where:
  capped, methylated pre-FGFR2 mRNA:CBC complex = complex of Ghost homologue of capped, methylated FGFR2 nascent transcript, Cap Binding Complex (CBC), RNA Polymerase II (unphosphorylated):TFIIF complex
  Cap Binding Complex (CBC) = complex of NCBP1, NCBP2
  RNA Polymerase II (unphosphorylated):TFIIF complex = complex of RNA Polymerase II holoenzyme complex (unphosphorylated), TFIIF
  RNA Polymerase II holoenzyme complex (unphosphorylated) = complex of POLR2D, POLR2L, POLR2G, POLR2A, POLR2E, POLR2I, POLR2J, POLR2F, POLR2B, POLR2H, POLR2K, POLR2C
  TFIIF = complex of GTF2F2, GTF2F1
  FGFR2 IIIc-specific splicing complex = complex of Hnrnpa1, capped, methylated pre-FGFR2 mRNA:CBC complex, PTBP1
References, PMID: 10982855, 1906035, 9271388, 9858549

Genes (18): Gtf2f1, Gtf2f2, Hnrnpa1, Ncbp1, Ncbp2, Polr2a, Polr2b, Polr2c, Polr2d, Polr2e, Polr2f, Polr2g, Polr2h, Polr2i, Polr2j, Polr2k, Polr2l, Ptbp1